A KEGG organism pathway
Organism: Pseudomonas corrugata (Prokaryotes > Bacteria > other Gammaproteobacteria > Pseudomonas)
Genes are placed on KEGG's reference pathway by orthology. The organism may not use every step.
Only part of this genome's gene assignments is listed here.

Reactions
Hydrogen selenide => Selenophosphoric acid. ATP + Hydrogen selenide + H2O <=> AMP + Selenophosphoric acid + Orthophosphate (R03595, EC 2.7.9.3). Catalysed by selenide, water dikinase: AXG94_25390.
L-Selenocystathionine => Selenohomocysteine. L-Selenocystathionine + H2O <=> Selenohomocysteine + Ammonia + Pyruvate (R04941, EC 4.4.1.13). Catalysed by cysteine-S-conjugate beta-lyase: AXG94_02500.
L-Selenomethionine => Selenomethionyl-tRNA(Met). ATP + L-Selenomethionine + tRNA(Met) <=> AMP + Diphosphate + Selenomethionyl-tRNA(Met) (R04773, EC 6.1.1.10). Catalysed by methionyl-tRNA synthetase: metG (AXG94_08835).

The pathway described above: Selenocompound metabolism - Pseudomonas corrugata
KEGG pathway pcg00450
Class: Metabolism > Metabolism of other amino acids
